Paracoccus sp. SJTW-4

Carbohydrate-active enzymes of this genome, by CAZy family (locus or protein name [GenBank protein]).
Taxonomy ID: 3078428
Lineage: cellular organisms; Bacteria; Pseudomonadati; Pseudomonadota; Alphaproteobacteria; Rhodobacterales; Paracoccaceae; Paracoccus; unclassified Paracoccus (in: a-proteobacteria)
Glycoside Hydrolases (GH) in 18 proteins; GlycosylTransferases (GT) in 45 proteins; Carbohydrate Esterases (CE) in 3 proteins; Carbohydrate-Binding Modules (CBM) in 1 proteins

GH3 (1): RSP45_05335 (NagZ) [XOJ28497.1]
GH23 (7): RSP45_03860 [XOJ29051.1]; RSP45_03275 [XOJ28114.1]; RSP45_11320 [XOJ29128.1]; RSP45_14065 [XOJ27139.1]; RSP45_01405 [XOJ29029.1]; RSP45_02825 [XOJ28032.1]; RSP45_12900 [XOJ26923.1]
GH25 (1): RSP45_06090 [XOJ28640.1]
GH103 (1): RSP45_08470 [XOJ26110.1]
GH108 (1): RSP45_06250 [XOJ28671.1]
GH186 (1): RSP45_13660 [XOJ27062.1]
GHnc (4): RSP45_03340 [XOJ28127.1]; RSP45_13305 [XOJ26997.1]; RSP45_16100 [XOJ27496.1]; RSP45_01905 [XOJ27868.1]
GT2 (11): RSP45_09470 [XOJ26290.1]; RSP45_06325 [XOJ28684.1]; RSP45_03365 [XOJ28132.1]; RSP45_13655 (MdoH) [XOJ27061.1]; RSP45_04020 [XOJ28254.1]; RSP45_10025 [XOJ26395.1]; RSP45_09420 [XOJ26280.1]; RSP45_10160 [XOJ26421.1]; RSP45_09390 [XOJ26274.1]; RSP45_03220 [XOJ28106.1]; RSP45_06880 [XOJ28786.1]
GT4 (10): RSP45_06455 [XOJ28706.1]; RSP45_06870 (fragment) [XOJ28784.1]; RSP45_09385 [XOJ26273.1]; RSP45_09405 [XOJ26277.1]; RSP45_06925 [XOJ28795.1]; RSP45_06860 [XOJ28782.1]; RSP45_10170 [XOJ26423.1]; RSP45_03370 [XOJ28133.1]; RSP45_03360 [XOJ28131.1]; RSP45_02510 [XOJ27975.1]
GT4+GT2 (1): RSP45_03805 [XOJ28214.1]
GT8 (2): RSP45_09180 [XOJ29111.1]; RSP45_04180 [XOJ28282.1]
GT14 (2): RSP45_08975 [XOJ26197.1]; RSP45_15685 [XOJ27424.1]
GT19 (1): RSP45_06470 (LpxB) [XOJ28709.1]
GT25 (1): RSP45_10040 [XOJ26398.1]
GT26 (1): RSP45_09435 [XOJ26283.1]
GT28 (1): RSP45_07585 (MurG) [XOJ28909.1]
GT30 (2): RSP45_01715 [XOJ27835.1]; RSP45_07860 [XOJ28959.1]
GT32 (1): RSP45_07905 [XOJ28967.1]
GT51 (3): RSP45_08320 (PbpC) [XOJ26080.1]; RSP45_08950 (MtgA) [XOJ29104.1]; RSP45_15560 [XOJ27403.1]
GT84+GH189+GH94 (1): RSP45_09195 [XOJ26235.1]
GT119 (2): RSP45_06770 (RodA) [XOJ28765.1]; RSP45_07590 [XOJ28910.1]
GT121 (1): RSP45_03355 [XOJ28130.1]
GT122 (1): RSP45_06855 [XOJ28781.1]
GTnc (3): RSP45_07915 [XOJ28969.1]; RSP45_07910 [XOJ28968.1]; RSP45_05930 [XOJ28611.1]
CE4 (1): RSP45_03135 (PuuE) [XOJ28089.1]
CE9 (1): RSP45_10015 [XOJ26393.1]
CE11 (1): RSP45_07545 (LpxC) [XOJ28901.1]
CBM50 (1): RSP45_08775 [XOJ26163.1]